EMBL GEMs Marinobacterium jannaschii DSM 6295: Inorganic Ion Transport and Metabolism
Organism: Marinobacterium jannaschii DSM 6295
20 reactions and 26 genes.
The model file names no subsystems; reactions are grouped by the subsystem or pathway that their identifiers have in BiGG, VMH, KEGG or MetaCyc, so a group may be only a fragment of its pathway.

reaction | equation | compartment | EC | gene rule | PMID
CAt6pp: Calcium / sodium antiporter (1:1) | Calcium [cytosol] + Sodium [periplasm] <-> Sodium [cytosol] + Calcium [periplasm] | several | - | WP_027859329.1 | -
CLt3_2pp: Chloride transport out via proton antiport (2:1) (periplasm) | H+ [cytosol] + 2 Chloride [periplasm] -> 2 Chloride [cytosol] + H+ [periplasm] | several | - | WP_027858336.1 | -
CU2tpp: Copper transport in via permease (no H+) | Cu2+ [periplasm] -> Cu2+ [cytosol] | several | - | - | -
FDMO2: FMNH2-dependent monooxygenase (methanesulfonate) | Reduced FMN + Methanesulfonate + O2 -> Formaldehyde + FMN + H+ + H2O + Sulfite | cytosol | 1.14.14.5 | - | -
FDMO4: FMNH2-dependent monooxygenase (butanesulfonate) | Butanesulfonate + Reduced FMN + O2 -> Butanal + FMN + H+ + H2O + Sulfite | cytosol | 1.14.14.5 | - | -
FE2abcpp: Iron (II) transport via ABC system (periplasm) | ATP [cytosol] + H2O [cytosol] + Fe2+ [periplasm] -> ADP [cytosol] + Fe2+ [cytosol] + H+ [cytosol] + Phosphate [cytosol] | several | - | WP_027858273.1 or WP_027858723.1 | -
FEENTERtex: Enterochelin transport (secretion periplasm) | Enterochelin [periplasm] + H+ [periplasm] -> H+ [cytosol] + Enterochelin [extracellular space] | several | - | WP_027855851.1 | -
MG2uabcpp: Magnesium (Mg+2) ABC transporter (ubtake, periplasm) | ATP [cytosol] + H2O [cytosol] + Magnesium [periplasm] -> ADP [cytosol] + H+ [cytosol] + Magnesium [cytosol] + Phosphate [cytosol] | several | 3.6.3.2 | WP_027859318.1 | -
MN2tpp: Manganese transport in via permease (no H+) | Mn2+ [periplasm] -> Mn2+ [cytosol] | several | - | - | -
MOBDabcpp: Molybdate transport via ABC system (periplasm) | ATP [cytosol] + H2O [cytosol] + Molybdate [periplasm] -> ADP [cytosol] + H+ [cytosol] + Molybdate [cytosol] + Phosphate [cytosol] | several | 3.6.3.29 | WP_027859164.1 and WP_027859165.1 and WP_027859166.1 | -
NAt3_1p5pp: Sodium proton antiporter (H:NA is 1.5) (periplasm) | 2 Sodium [cytosol] + 3 H+ [periplasm] -> 3 H+ [cytosol] + 2 Sodium [periplasm] | several | - | WP_027857014.1 | -
NAt3_2pp: Sodium proton antiporter (H:NA is 2) (periplasm) | Sodium [cytosol] + 2 H+ [periplasm] -> 2 H+ [cytosol] + Sodium [periplasm] | several | - | WP_027857717.1 | -
NAt3pp: Sodium transport out via proton antiport (cytoplasm to periplasm) | Sodium [cytosol] + H+ [periplasm] -> H+ [cytosol] + Sodium [periplasm] | several | - | WP_027859292.1 or WP_084332512.1 | -
NH4tpp: Ammonia reversible transport (periplasm) | Ammonium [periplasm] <-> Ammonium [cytosol] | several | - | none (spontaneous) | -
O2tpp: O2 transport via diffusion (periplasm) | O2 [periplasm] <-> O2 [cytosol] | several | - | none (spontaneous) | -
PIuabcpp: Phosphate transport via ABC system (uptake, periplasm) | ATP [cytosol] + H2O [cytosol] + Phosphate [periplasm] -> ADP [cytosol] + H+ [cytosol] + 2 Phosphate [cytosol] | several | 3.6.3.27 | WP_027858356.1 and WP_027858357.1 and WP_027858358.1 and WP_027858359.1 | -
SULabcpp: Sulfate transport via ABC system (periplasm) | ATP [cytosol] + H2O [cytosol] + Sulfate [periplasm] -> ADP [cytosol] + H+ [cytosol] + Phosphate [cytosol] + Sulfate [cytosol] | several | 3.6.3.25 | WP_027859164.1 and WP_027859165.1 and WP_027859166.1 | -
ZNabcpp: Zinc (Zn+2) transport via ABC system (periplasm) | ATP [cytosol] + H2O [cytosol] + Zinc [periplasm] -> ADP [cytosol] + H+ [cytosol] + Phosphate [cytosol] + Zinc [cytosol] | several | 3.6.3.5 | WP_027858537.1 and WP_027858538.1 and WP_051560207.1 | -
Kt2pp: Potassium transport in via proton symport (periplasm) | H+ [periplasm] + Potassium [periplasm] -> H+ [cytosol] + Potassium [cytosol] | several | - | WP_027858517.1 or WP_036228342.1 or (WP_027858516.1 and WP_027858517.1) | -
Kt3pp: Potassium transport out via proton antiport (periplasm) | Potassium [cytosol] + H+ [periplasm] -> H+ [cytosol] + Potassium [periplasm] | several | - | WP_027856872.1 or WP_027857029.1 or WP_027859292.1 or WP_084332594.1 | -

Genes: WP_027859329.1, WP_027858336.1, WP_027858273.1, WP_027858723.1, WP_027855851.1, WP_027858517.1, WP_036228342.1, WP_027858516.1, WP_027856872.1, WP_027857029.1, WP_027859292.1, WP_084332594.1, WP_027859318.1, WP_027859164.1, WP_027859165.1, WP_027859166.1, WP_027857014.1, WP_027857717.1, WP_084332512.1, WP_027858356.1, WP_027858357.1, WP_027858358.1, WP_027858359.1, WP_027858537.1, WP_027858538.1, WP_051560207.1